Taurine and hypotaurine metabolism - Bizionia sp. M204
KEGG pathway bia00430
Organism: Bizionia sp. M204 (Prokaryotes > Bacteria > Bacteroidota > Bizionia)
Derived from the reference map by orthology, which does not show that the pathway is active here.
Class: Metabolism > Metabolism of other amino acids

Reactions:
  Taurine => 5-L-Glutamyl-taurine. (5-L-Glutamyl)-peptide + Taurine <=> Peptide + 5-L-Glutamyl-taurine (R01687, EC 2.3.2.2). Catalysed by gamma-glutamyltranspeptidase / glutathione hydrolase: ggt (GMA17_02855).
  L-Alanine <=> Pyruvate. L-Alanine + NAD+ + H2O <=> Pyruvate + Ammonia + NADH + H+ (R00396, EC 1.4.1.1). Catalysed by alanine dehydrogenase: GMA17_04385.
